AGORA2 Coprococcus eutactus ERR1022301: Terpenoid backbone biosynthesis
Organism: Coprococcus eutactus ERR1022301
14 reactions and 9 genes.

1. 1-deoxy-D-xylulose 5-phosphate synthase, EC 4.1.3.37
   Glyceraldehyde 3-phosphate + proton + Pyruvate -> Carbon dioxide + 1-deoxy-D-xylulose 5-phosphate  (cytosol)
   Genes: ERR1022301.contigs.RAST.CDS.1308 or ERR1022301.contigs.RAST.CDS.499

2. 1-deoxy-D-xylulose reductoisomerase, reversible, EC 1.1.1.267
   1-deoxy-D-xylulose 5-phosphate + proton + Nicotinamide adenine dinucleotide phosphate - reduced <-> 2-C-methyl-D-erythritol 4-phosphate + Nicotinamide adenine dinucleotide phosphate  (cytosol)
   Genes: ERR1022301.contigs.RAST.CDS.2439

3. 2-C-methyl-D-erythritol 4-phosphate cytidylyltransferase, EC 2.7.7.60
   2-C-methyl-D-erythritol 4-phosphate + CTP + proton -> 4-(cytidine 5-diphospho)-2-C-methyl-D-erythritol + Diphosphate  (cytosol)
   Genes: ERR1022301.contigs.RAST.CDS.1881

4. 4-(cytidine 5-diphospho)-2-C-methyl-D-erythritol kinase, EC 2.7.1.148
   4-(cytidine 5-diphospho)-2-C-methyl-D-erythritol + ATP -> 2-phospho-4-(cytidine 5-diphospho)-2-C-methyl-D-erythritol + ADP + proton  (cytosol)
   Genes: ERR1022301.contigs.RAST.CDS.1908

5. 2-C-methyl-D-erythritol 2,4-cyclodiphosphate synthase, EC 4.6.1.12
   2-phospho-4-(cytidine 5-diphospho)-2-C-methyl-D-erythritol -> 2-C-methyl-D-erythritol 2,4-cyclodiphosphate + CMP  (cytosol)
   Genes: ERR1022301.contigs.RAST.CDS.1428

6. 2C-methyl-D-erythritol 2,4 cyclodiphosphate dehydratase, EC 1.17.7.1
   2-C-methyl-D-erythritol 2,4-cyclodiphosphate + Nicotinamide adenine dinucleotide - reduced -> 1-hydroxy-2-methyl-2-(E)-butenyl 4-diphosphate + Water + Nicotinamide adenine dinucleotide  (cytosol)
   Genes: ERR1022301.contigs.RAST.CDS.2437

7. 1-hydroxy-2-methyl-2-(E)-butenyl 4-diphosphate reductase (dmpp), EC 1.17.1.2
   1-hydroxy-2-methyl-2-(E)-butenyl 4-diphosphate + proton + Nicotinamide adenine dinucleotide - reduced -> Dimethylallyl diphosphate + Water + Nicotinamide adenine dinucleotide  (cytosol)
   Genes: ERR1022301.contigs.RAST.CDS.2832

8. 4-hydroxy-3-methylbut-2-enyl diphosphate reductase (NADP), reversible, EC 1.17.1.2
   1-hydroxy-2-methyl-2-(E)-butenyl 4-diphosphate + proton + Nicotinamide adenine dinucleotide phosphate - reduced <-> Dimethylallyl diphosphate + Water + Nicotinamide adenine dinucleotide phosphate  (cytosol)
   Genes: ERR1022301.contigs.RAST.CDS.2832

9. 1-hydroxy-2-methyl-2-(E)-butenyl 4-diphosphate reductase (ipdp), EC 1.17.1.2
   1-hydroxy-2-methyl-2-(E)-butenyl 4-diphosphate + proton + Nicotinamide adenine dinucleotide - reduced -> Water + Isopentenyl diphosphate + Nicotinamide adenine dinucleotide  (cytosol)
   Genes: ERR1022301.contigs.RAST.CDS.2832

10. geranylgeranyltranstransferase, EC 2.5.1.81
   2-trans,6-trans,10-trans-geranylgeranyl diphosphate(3-) + Isopentenyl diphosphate -> all-trans-Pentaprenyl diphosphate + Diphosphate  (cytosol)
   Genes: ERR1022301.contigs.RAST.CDS.2541

11. trans-pentaprenyltranstransferase, EC 2.5.1.90
   Isopentenyl diphosphate + all-trans-Pentaprenyl diphosphate -> all-trans-Hexaprenyl diphosphate + Diphosphate  (cytosol)
   Genes: ERR1022301.contigs.RAST.CDS.2541

12. trans-hexaprenyltranstransferase, EC 2.5.1.30
   all-trans-Hexaprenyl diphosphate + Isopentenyl diphosphate -> all-trans-Heptaprenyl diphosphate + Diphosphate  (cytosol)
   Genes: unknown gene and ERR1022301.contigs.RAST.CDS.2541

13. all-trans-Heptaprenyltransferase, EC 2.5.1.90
   all-trans-Heptaprenyl diphosphate + Isopentenyl diphosphate -> all-trans-Octaprenyl diphosphate + Diphosphate  (cytosol)

14. isopentenyl-diphosphateNAD(P)+ oxidoreductase, EC 1.17.1.2
   1-hydroxy-2-methyl-2-(E)-butenyl 4-diphosphate + proton + Nicotinamide adenine dinucleotide phosphate - reduced -> Water + Isopentenyl diphosphate + Nicotinamide adenine dinucleotide phosphate  (cytosol)
   Genes: ERR1022301.contigs.RAST.CDS.2832